# Cytoskeleton in muscle cells - Gavia stellata (red-throated loon)
KEGG pathway gste04820
Organism: Gavia stellata (red-throated loon) (Eukaryotes > Animals > Birds > other Neoaves)
Projected from a reference pathway through KEGG orthologs, so not all of it need apply to this organism.
Only part of this genome's gene assignments is listed here.
Class: Cellular Processes > Cell motility

## Genes
  AMPD3 (104253412): AMP deaminase [K01490; EC 3.5.4.6]
  AMPD1 (104260190): AMP deaminase [K01490; EC 3.5.4.6]
  ATP1A1 (104258531): sodium/potassium-transporting ATPase subunit alpha-1 [K01539; EC 7.2.2.13]
  ATP1B4 (104256788): sodium/potassium-transporting ATPase subunit beta [K01540]
  ATP1B3 (104262314): sodium/potassium-transporting ATPase subunit beta [K01540]
  ATP1B1 (104262562): sodium/potassium-transporting ATPase subunit beta [K01540]
  ENO1 (104251800): alpha-enolase isoform X1 [K01689; EC 4.2.1.11]
  ENO2 (104256400): gamma-enolase isoform X1 [K01689; EC 4.2.1.11]
  DAAM2 (104261349): disheveled-associated activator of morphogenesis 2-like isoform X1 [K04512]
  THBS4 (104253321): LOW QUALITY PROTEIN: thrombospondin-4-like [K04659]
  THBS2 (104255486): thrombospondin-2 [K04659]
  COMP (104256751): cartilage oligomeric matrix protein [K04659]
  DCN (104261718): decorin [K04660]
  LAMA1 (104258521): laminin, alpha 1/2 [K05637]
  ACTG1 (104256358): actin, cytoplasmic 2-like [K05692]
  ACTB (104259915): actin, cytoplasmic 2 isoform X1 [K05692]
  VCL (104258903): vinculin [K05700]
  FN1 (104260347): LOW QUALITY PROTEIN: fibronectin [K05717]
  ITGB1 (104258674): integrin beta-1 [K05719]
  MYL1 (104253005): myosin light chain 1\/3, skeletal muscle isoform [K05738]
  DIAPH2 (104264765): protein diaphanous homolog 2-like [K05741]
  TNNC1 (104260022): troponin C, slow skeletal and cardiac muscles [K05865]
  SPTAN1 (104257212): spectrin alpha chain, non-erythrocytic 1 [K06114]
  SPTBN1 (104257553): spectrin beta chain, non-erythrocytic 1 [K06115]
  SPTBN5 (104263965): spectrin beta chain, non-erythrocytic 5 [K06115]
  COL1A2 (104250789): collagen type I alpha [K06236]
  COL4A6 (104253324): collagen alpha-4(IV) chain [K06237]
  COL4A2 (104253973): LOW QUALITY PROTEIN: collagen alpha-2(IV) chain-like [K06237]
  COL4A5 (104260228): LOW QUALITY PROTEIN: collagen alpha-5(IV) chain-like [K06237]
  COL4A3 (104263373): collagen alpha-3(IV) chain-like [K06237]
  COL6A1 (104257093): LOW QUALITY PROTEIN: collagen alpha-1(VI) chain [K06238]
  COL6A2 (104260810): collagen alpha-2(VI) chain [K06238]
  COL6A3 (104262068): collagen alpha-3(VI) chain [K06238]
  SDC1 (104252783): syndecan 1 [K06257]
  DAG1 (104260562): dystroglycan 1 [K06265]
  TLN2 (104258103): LOW QUALITY PROTEIN: talin-2-like [K06271]
  TLN1 (104264623): LOW QUALITY PROTEIN: talin-1-like [K06271]
  ZYX (104251865): zyxin [K06273]
  ITGA1 (104250899): integrin alpha-1-like [K06480]
  ITGA2 (104262900): integrin alpha-2 [K06481]
  ITGA4 (104250744): LOW QUALITY PROTEIN: integrin alpha-4-like [K06483]
  ITGA6 (104251448): integrin alpha-6 [K06485]
  ITGAV (104258876): integrin alpha-V [K06487]
  ITGB3 (104258643): LOW QUALITY PROTEIN: integrin beta-3 [K06493]
  ITGB4 (104258313): LOW QUALITY PROTEIN: integrin beta-4-like [K06525]
  ITGA8 (104258557): integrin alpha 8 [K06584]
  ITGB5 (104262518): integrin beta 5 [K06588]
  ITGB6 (104262337): integrin beta-6 [K06589]
  ITGB8 (104251673): integrin beta-8 [K06591]
  VCAN (104258548): versican core protein [K06793]
  FBN1 (104258953): fibrillin 1 [K06825]
  NID1 (104256651): nidogen (entactin) [K06826]
  104263269: desmoglein 2 [K07597]
  104250305: desmocollin-2-like [K07601]
  VIM (104265090): vimentin [K07606]
  LMNB2 (104251489): lamin-B2 [K07611]
  104251759: lamin-L(III)-like [K07611]
  LMNB1 (104255684): lamin-B1 [K07611]
  COL9A1 (104257714): collagen type IX alpha [K08131]
  COL9A3 (104260381): collagen type IX alpha [K08131]
  CAPN3 (104263026): calpain-3 [K08573; EC 3.4.22.54]
  ANK2 (104253263): LOW QUALITY PROTEIN: ankyrin-2-like [K09255]
  ANK3 (104252837): LOW QUALITY PROTEIN: ankyrin-3-like [K09259]
  TPM3 (104261487): tropomyosin alpha-3 chain isoform X1 [K09290]
  CSRP2 (104252319): cysteine and glycine-rich protein 2 isoform X1 [K09377]
  CSRP3 (104261092): cysteine and glycine-rich protein 3 [K09377]
  CSRP1 (104264190): cysteine and glycine-rich protein 1 isoform X1 [K09377]
  MYL2 (104252284): myosin regulatory light chain 2A, cardiac muscle isoform-like [K10351]
  MYH10 (104250786): myosin-10 [K10352]
  MYH11 (104261916): LOW QUALITY PROTEIN: myosin-11-like [K10352]
  MYH9 (104263238): myosin-9 [K10352]
  ACTA1 (104254254): actin, alpha skeletal muscle [K10354]
  CAPZA3 (104254045): F-actin-capping protein subunit alpha-2-like [K10364]
  CAPZA1 (104260794): F-actin-capping protein subunit alpha-1 [K10364]
  CAPZA2 (104263138): LOW QUALITY PROTEIN: F-actin-capping protein subunit alpha-2 [K10364]
  CAPZB (104259680): F-actin-capping protein subunit beta isoform X1 [K10365]
  TMOD3 (104251801): tropomodulin-3 [K10370]
  TMOD2 (104254154): tropomodulin-2 isoform X1 [K10370]
  TMOD1 (104264001): tropomodulin-1 [K10370]
  TNNI1 (104259369): troponin I, slow skeletal muscle [K10371]
  TPM1 (104252780): tropomyosin alpha-3 chain-like [K10373]
  TPM4 (104262858): tropomyosin alpha-1 chain-like [K10375]
  DSP (104257126): desmoplakin [K10381]
  TRIM55 (104259848): tripartite motif-containing protein 55 [K10654]
  TNNI2 (104264167): troponin I, fast skeletal muscle [K12043]
  TNNT2 (104255232): LOW QUALITY PROTEIN: troponin T, cardiac muscle [K12045]
  TNNT3 (104261846): troponin T, fast skeletal muscle [K12046]
  ACTC1 (104251775): actin, alpha cardiac muscle 1 [K12314]
  104259123: actin, alpha skeletal muscle B-like isoform X1 [K12314]
  MYBPC1 (104257139): myosin-binding protein C, slow-type [K12557]
  SGCD (104263072): delta-sarcoglycan [K12563]
  SGCB (104259042): beta-sarcoglycan [K12566]
  TTN (104257643): LOW QUALITY PROTEIN: titin [K12567; EC 2.7.11.1]
  MYBPC3 (104254166): myosin-binding protein C, cardiac-type [K12568]
  PKP2 (104262526): plakophilin 2 [K12642]
  MYL3 (104254004): myosin light chain 3 [K12749]
  MYL4 (104252401): myosin light chain, embryonic [K12750]
  MYL9 (104257431): myosin regulatory light polypeptide 9 isoform X1 [K12755]
  FHL1 (104259019): four and a half LIM domains protein 1 [K14365]
  FHL2 (104259777): four and a half LIM domains protein 2 [K14380]
  SDC3 (104254584): syndecan 3 [K16337]
  SDC4 (104262128): syndecan 4 [K16338]
  THBS1 (104258978): thrombospondin 1 [K16857]
  FBLN1 (104250907): fibulin-1 [K17307]
  FBLN2 (104251992): LOW QUALITY PROTEIN: fibulin-2-like [K17307]
  104253582: fibulin-2-like [K17307]
  OBSCN (104259739): LOW QUALITY PROTEIN: obscurin-like [K17531; EC 2.7.11.1]
  SYNE2 (104260317): nesprin-2-like [K19346]
  SUN1 (104258638): SUN domain-containing protein 1 [K19347]
  SUN2 (104260793): SUN domain-containing protein 2-like [K19347]
  LBR (104256491): lamin-B receptor [K19532; EC 1.3.1.70]
  COL3A1 (104254344): collagen type III alpha [K19720]
  COL5A2 (104254346): collagen type V/XI/XXIV/XXVII, alpha [K19721]
  COL5A1 (104257119): collagen type V/XI/XXIV/XXVII, alpha [K19721]
  LDB3 (104252830): PDZ and LIM domain protein 5/6/7 [K19867]
  PDLIM7 (104264055): PDZ and LIM domain protein 5/6/7 [K19867]
  MYOT (104257366): myotilin [K19875]
  ACTN2 (104251991): alpha-actinin-2 isoform X1 [K21073]
  ANKRD1 (104262295): ankyrin repeat domain-containing protein 1 [K21433]
  SYNE3 (104254152): LOW QUALITY PROTEIN: nesprin-3 [K21761]
  LMOD1 (104255635): leiomodin-1 [K22030]
  LMOD2 (104256589): leiomodin-2 isoform X1 [K22030]
  LMOD3 (104261353): leiomodin-3 [K22030]
  SSPN (104254016): sarcospan [K22194]
  FBN3 (104260984): fibrillin 2/3 [K23342]
  PDLIM3 (104251600): PDZ and LIM domain protein 1/2/3/4 [K23353]
  PDLIM1 (104253971): PDZ and LIM domain protein 1/2/3/4 [K23353]
  104253105: inverted formin-2-like [K23958]
  SNTB1 (104253646): beta-syntrophin [K24064]
  SYNPO2 (104258234): synaptopodin-2 [K24066]
  MYH7B (104253638): myosin-7B-like [K24220]
  104260947: myosin heavy chain, skeletal muscle, adult [K24220]
  MYH15 (104261224): myosin heavy chain, cardiac muscle isoform [K24220]
  104264183: myosin-3-like [K24220]
  104264614: myosin-3-like [K24220]
  FHL3 (104254937): four and a half LIM domains protein 3 [K24414]
  NRAP (104255711): nebulin-related-anchoring protein [K24421]
  MYBPH (104254249): myosin-binding protein H [K24494]
  MYOM2 (104250376): myomesin [K24495]
  MYOM3 (104253434): myomesin [K24495]
  MYOM1 (104264078): myomesin [K24495]
  NEBL (104257889): nebulette [K25865]
  MYOZ1 (104257122): myozenin-1 isoform X1 [K26050]
  MYOZ2 (104258233): myozenin-2 [K26050]
  DTNA (104263746): dystrobrevin alpha [K26998]
  SGCE (104252175): epsilon-sarcoglycan [K27061]
  XIRP1 (104258456): xin actin-binding repeat-containing protein [K27381]
  TMEM43 (104250917): transmembrane protein 43 [K27488]
